Organism: Varunaivibrio sulfuroxidans. Proteins placed by automatic annotation (unreviewed entries).

Sub-pathway: N(2)-acetyl-L-ornithine from L-glutamate
Step 1 of 4: amino-acid N-acetyltransferase (EC 2.3.1.1); glutamate N-acetyltransferase (EC 2.3.1.35). Genes: argJ (EDD55_103118, A0A4R3JEG6)
  L-glutamate + acetyl-CoA = N-acetyl-L-glutamate + CoA + H(+) [RHEA:24292]
  N(2)-acetyl-L-ornithine + L-glutamate = N-acetyl-L-glutamate + L-ornithine [RHEA:15349]
Step 2 of 4: acetylglutamate kinase (EC 2.7.2.8). Genes: argB (EDD55_101342, A0A4R3JFT6)
  N-acetyl-L-glutamate + ATP = N-acetyl-L-glutamyl 5-phosphate + ADP [RHEA:14629]
Step 3 of 4: N-acetyl-gamma-glutamyl-phosphate reductase (EC 1.2.1.38). Genes: argC (EDD55_102358, A0A4R3JFP5)
  N-acetyl-L-glutamate 5-semialdehyde + phosphate + NADP(+) = N-acetyl-L-glutamyl 5-phosphate + NADPH + H(+) [RHEA:21588]
Step 4 of 4: acetylornithine transaminase (EC 2.6.1.11). Genes: argD (EDD55_101304, A0A4R3JGD6)
  N(2)-acetyl-L-ornithine + 2-oxoglutarate = N-acetyl-L-glutamate 5-semialdehyde + L-glutamate [RHEA:18049]

Sub-pathway: carbamoyl phosphate from bicarbonate
Step 1 of 1: carbamoyl-phosphate synthase (glutamine-hydrolyzing) (EC 6.3.5.5). Genes: carA (EDD55_10133, A0A4R3JFT2)
  hydrogencarbonate + L-glutamine + 2 ATP + H2O = carbamoyl phosphate + L-glutamate + 2 ADP + phosphate + 2 H(+) [RHEA:18633]
  L-glutamine + H2O = L-glutamate + NH4(+) [RHEA:15889]
Step 1 of 1: carbamoyl-phosphate synthase (glutamine-hydrolyzing) (EC 6.3.5.5); carbamoyl-phosphate synthase (ammonia) (EC 6.3.4.16). Genes: carB (EDD55_10134, A0A4R3JF40)
  hydrogencarbonate + L-glutamine + 2 ATP + H2O = carbamoyl phosphate + L-glutamate + 2 ADP + phosphate + 2 H(+) [RHEA:18633]
  hydrogencarbonate + NH4(+) + 2 ATP = carbamoyl phosphate + 2 ADP + phosphate + 2 H(+) [RHEA:18029]

Sub-pathway: L-arginine from L-ornithine and carbamoyl phosphate
Step 2 of 3: argininosuccinate synthase (EC 6.3.4.5). Genes: argG (EDD55_101120, A0A4V2UP72)
  L-citrulline + L-aspartate + ATP = 2-(N(omega)-L-arginino)succinate + AMP + diphosphate + H(+) [RHEA:10932]
Step 3 of 3: argininosuccinate lyase (EC 4.3.2.1). Genes: argH (EDD55_103150, A0A4R3JC43)
  2-(N(omega)-L-arginino)succinate = fumarate + L-arginine [RHEA:24020]

Pathway: L-arginine biosynthesis (amino-acid biosynthesis) in Varunaivibrio sulfuroxidans.
